AGORA2 Geobacillus vulcani PSS1: Pyrimidine synthesis
Organism: Geobacillus vulcani PSS1
24 reactions and 16 genes.
Reactions are grouped by the subsystem they have in other AGORA2 strains.

1. Carbamoyl-Phosphate Synthase (Glutamine-Hydrolysing) (CBPS), EC 6.3.5.5
   2 ATP + L-glutamine + Water + Bicarbonate => 2 ADP + Carbamoyl phosphate + L-glutamate + 2 proton + hydrogenphosphate  (cytoplasm)
   Genes: g.241237.CDS.901
   Rhea 18636; KEGG R00575; MetaNetX MNXR96485

2. aspartate carbamoyltransferase (ASPCT), EC 2.1.3.2
   L-aspartate + Carbamoyl phosphate => N-Carbamoyl-L-aspartate + proton + hydrogenphosphate  (cytoplasm)
   Genes: g.241237.CDS.3589
   Rhea 20016; KEGG R01397; MetaNetX MNXR96080

3. Dihydroorotase (DHORTS), EC 3.5.2.3
   (S)-dihydroorotate + Water <=> N-Carbamoyl-L-aspartate + proton  (cytoplasm)
   Genes: g.241237.CDS.3492 or g.241237.CDS.3018
   Rhea 24299; KEGG R01993; MetaNetX MNXR97428

4. CTP Synthase (Glutamine) (CTPS2), EC 6.3.4.2
   ATP + L-glutamine + Water + UTP => ADP + CTP + L-glutamate + 2 proton + hydrogenphosphate  (cytoplasm)
   Genes: g.241237.CDS.901 or g.241237.CDS.1416
   Rhea 26429; KEGG R00573; MetaNetX MNXR96945

5. dihydoorotic acid dehydrogenase (quinone8) (DHORD2), EC 1.3.5.2
   (S)-dihydroorotate + Ubiquinone-8 => Orotate + Ubiquinol-8  (cytoplasm)
   Genes: g.241237.CDS.3310 and g.241237.CDS.3000
   MetaNetX MNXR68704

6. Orotidine-5-phosphate pyrophosphate phosphoribosyltransferase (OROTPT), EC 2.4.2.10
   Orotate + 5-Phospho-alpha-D-ribose 1-diphosphate => Orotidine 5-phosphate + Diphosphate  (cytoplasm)
   Genes: g.241237.CDS.3620 or g.241237.CDS.835
   MetaNetX MNXR69599

7. Orotidine-5-Phosphate Decarboxylase (OMPDC), EC 4.1.1.23
   proton + Orotidine 5-phosphate => Carbon dioxide + UMP  (cytoplasm)
   Genes: g.241237.CDS.3093
   Rhea 11599; KEGG R00965; MetaNetX MNXR102190

8. dihydroorotic acid (menaquinone-8) (DHORD5), EC 1.3.5.2
   (S)-dihydroorotate + Menaquinone 8 => Menaquinol 8 + Orotate  (cytoplasm)
   Genes: g.241237.CDS.3000 and g.241237.CDS.3310
   MetaNetX MNXR26702

9. thymidine kinase GTPThymidine (TMDK2), EC 2.7.1.21
   GTP + Thymidine => dTMP + GDP + proton  (cytoplasm)

10. Uridine Kinase (ATP:Uridine) (URIK1), EC 2.7.1.213, 2.7.1.48
   ATP + Uridine => ADP + proton + UMP  (cytoplasm)
   Genes: g.241237.CDS.2514
   KEGG R00964; MetaNetX MNXR105162

11. cytidine kinase (dCTP:Cytidine) (URIK10), EC 2.7.1.48
   Cytidine + dCTP => CMP + dCDP + proton  (cytoplasm)
   Genes: g.241237.CDS.2514
   MetaNetX MNXR73903

12. cytidine kinase (dUTP:Cytidine) (URIK11), EC 2.7.1.48
   Cytidine + dUTP => CMP + dUDP + proton  (cytoplasm)
   Genes: g.241237.CDS.2514
   MetaNetX MNXR73904

13. cytidine kinase (dATP:Cytidine) (URIK12), EC 2.7.1.48
   Cytidine + dATP => CMP + dADP + proton  (cytoplasm)
   Genes: g.241237.CDS.2514
   MetaNetX MNXR59265

14. cytidine kinase (dGTP:Cytidine) (URIK13), EC 2.7.1.48
   Cytidine + dGTP => CMP + dGDP + proton  (cytoplasm)
   Genes: g.241237.CDS.2514
   MetaNetX MNXR73843

15. cytidine kinase (dTTP:Cytidine) (URIK14), EC 2.7.1.48
   Cytidine + dTTP => CMP + dTDP + proton  (cytoplasm)
   Genes: g.241237.CDS.2514
   MetaNetX MNXR73844

16. uridine kinase (GTP:Uridine) (URIK2), EC 2.7.1.48
   GTP + Uridine => GDP + proton + UMP  (cytoplasm)
   Genes: g.241237.CDS.2514
   KEGG R00968; MetaNetX MNXR105163

17. uridine kinase (ITP:Uridine) (URIK3), EC 2.7.1.48
   ITP(3-) + Uridine => proton + IDP(3-) + UMP  (cytoplasm)
   Genes: g.241237.CDS.2514
   KEGG R00970; MetaNetX MNXR105164

18. uridine kinase (UTP:Uridine) (URIK4), EC 2.7.1.48
   Uridine + UTP => proton + UDP + UMP  (cytoplasm)
   Genes: g.241237.CDS.2514
   MetaNetX MNXR73712

19. uridine kinase (dCTP:Uridine) (URIK5), EC 2.7.1.48
   dCTP + Uridine => dCDP + proton + UMP  (cytoplasm)
   Genes: g.241237.CDS.2514
   MetaNetX MNXR73895

20. uridine kinase (dUTP:Uridine) (URIK6), EC 2.7.1.48
   dUTP + Uridine => dUDP + proton + UMP  (cytoplasm)
   Genes: g.241237.CDS.2514
   MetaNetX MNXR73896

21. uridine kinase (dATP:Uridine) (URIK7), EC 2.7.1.48
   dATP + Uridine => dADP + proton + UMP  (cytoplasm)
   Genes: g.241237.CDS.2514
   MetaNetX MNXR59266

22. uridine kinase (dGTP:Uridine) (URIK8), EC 2.7.1.48
   dGTP + Uridine => dGDP + proton + UMP  (cytoplasm)
   Genes: g.241237.CDS.2514
   MetaNetX MNXR73814

23. uridine kinase (dTTP:Uridine) (URIK9), EC 2.7.1.48
   dTTP + Uridine => dTDP + proton + UMP  (cytoplasm)
   Genes: g.241237.CDS.2514
   MetaNetX MNXR73845

24. yUMP synthetase (YUMPS), EC 4.2.1.70
   alpha-D-Ribose 5-phosphate + uracil <=> Water + Pseudouridine 5-phosphate  (cytoplasm)
   Genes: (g.241237.CDS.515 and g.241237.CDS.3455) or (g.241237.CDS.1941 and unknown genes and g.241237.CDS.1447 and g.241237.CDS.3016 and unknown gene)
   MetaNetX MNXR70083